# Cyanoamino acid metabolism - Serratia sp. AS12
KEGG pathway srs00460
Organism: Serratia sp. AS12 (Prokaryotes > Bacteria > Enterobacteria > Serratia)
Derived from the reference map by orthology, which does not show that the pathway is active here.
Class: Metabolism > Metabolism of other amino acids

## Reactions
* L-Aspartate => L-Asparagine. ATP + L-Aspartate + Ammonia <=> AMP + Diphosphate + L-Asparagine (R00483, EC 6.3.1.1). Catalysed by aspartate--ammonia ligase: SerAS12_4992.
* L-Asparagine => L-Aspartate. L-Asparagine + H2O <=> L-Aspartate + Ammonia (R00485, EC 3.5.1.1). Catalysed by L-asparaginase: SerAS12_1676, SerAS12_2462, SerAS12_2755; L-asparaginase / beta-aspartyl-peptidase: SerAS12_1518.
* 3-Cyano-L-alanine => gamma-Glutamyl-beta-cyanoalanine. 3-Cyano-L-alanine + L-Glutamate <=> gamma-Glutamyl-beta-cyanoalanine + H2O (R03970, EC 2.3.2.2). Catalysed by gamma-glutamyltranspeptidase / glutathione hydrolase: SerAS12_0975.
* 3-Aminopropiononitrile => gamma-Glutamyl-beta-aminopropiononitrile. 3-Aminopropiononitrile + L-Glutamate <=> gamma-Glutamyl-beta-aminopropiononitrile + H2O (R03971, EC 2.3.2.2). Catalysed by gamma-glutamyltranspeptidase / glutathione hydrolase: SerAS12_0975.
* Dhurrin => (S)-4-Hydroxymandelonitrile. Dhurrin + H2O <=> (S)-4-Hydroxymandelonitrile + beta-D-Glucose (R10035, EC 3.2.1.21). Catalysed by beta-glucosidase: SerAS12_1343.
* Glycine <=> L-Serine. 5,10-Methylenetetrahydrofolate + Glycine + H2O <=> Tetrahydrofolate + L-Serine (R00945, EC 2.1.2.1). Catalysed by glycine hydroxymethyltransferase: SerAS12_3840.
* Prunasin => Mandelonitrile. Prunasin + H2O <=> Mandelonitrile + D-Glucose (R02558, EC 3.2.1.21). Catalysed by beta-glucosidase: SerAS12_1343.
* Amygdalin => Prunasin. Prunasin + D-Glucose <=> Amygdalin + H2O (R02985, EC 3.2.1.21). Catalysed by beta-glucosidase: SerAS12_1343.
* Lotaustralin => (2R)-2-Hydroxy-2-methylbutanenitrile. Lotaustralin + H2O <=> (2R)-2-Hydroxy-2-methylbutanenitrile + beta-D-Glucose (R10039, EC 3.2.1.21). Catalysed by beta-glucosidase: SerAS12_1343.
* Linamarin => Acetone cyanohydrin. Linamarin + H2O <=> Acetone cyanohydrin + beta-D-Glucose (R10040, EC 3.2.1.21). Catalysed by beta-glucosidase: SerAS12_1343.

## Compounds on the reference map, across all species
Ammonia; Glycine; L-Aspartate; L-Serine; L-Phenylalanine; L-Tyrosine; L-Cysteine; L-Asparagine; L-Valine; Glutamate; L-Isoleucine; Formamide; Mandelonitrile; Prunasin; Hydrogen cyanide; Alanine; Linamarin; 3-Cyano-L-alanine; Acetone cyanohydrin; N-Hydroxy-L-tyrosine; (E)-2-Methylpropanal oxime; (S)-4-Hydroxymandelonitrile; (E)-4-Hydroxyphenylacetaldoxime; Dhurrin; 3-Aminopropiononitrile; gamma-Glutamyl-beta-cyanoalanine; alpha-Aminopropiononitrile; gamma-Amino-gamma-cyanobutanoate; gamma-Glutamyl-beta-aminopropiononitrile; Amygdalin; Lotaustralin; N,N-Dihydroxy-L-tyrosine; Phenylacetonitrile; (Z)-Phenylacetaldehyde oxime; (2R)-2-Hydroxy-2-methylbutanenitrile; (E)-2-Methylbutanal oxime; N-Hydroxy-L-phenylalanine; (E)-Phenylacetaldoxime; N,N-Dihydroxy-L-phenylalanine; N-Hydroxy-L-isoleucine; N,N-Dihydroxy-L-isoleucine; (Z)-2-Methylbutanal oxime; N-Hydroxy-L-valine; N,N-Dihydroxy-L-valine; (Z)-2-Methylpropanal oxime

## Related pathways
* Alanine, aspartate and glutamate metabolism; Glycine, serine and threonine metabolism; Cysteine and methionine metabolism; Valine, leucine and isoleucine biosynthesis; Tyrosine metabolism; Phenylalanine metabolism; beta-Alanine metabolism; Selenocompound metabolism; D-Amino acid metabolism; Glutathione metabolism; Nitrogen metabolism
